DNA replication in Xenorhabdus koppenhoeferi

Class: Genetic information processing. Proteins placed by automatic annotation (unreviewed entries).

Member: ribonucleoside-diphosphate reductase (EC 1.17.4.1). Genes: SAMN05421784_10627 (A0A1I7FZL6)
  a 2'-deoxyribonucleoside 5'-diphosphate + [thioredoxin]-disulfide + H2O = a ribonucleoside 5'-diphosphate + [thioredoxin]-dithiol [RHEA:23252]
Other members. Genes: SAMN05421784_10626 (A0A1I7FZL4)
